Seed development

Organism: Cynara cardunculus var. scolymus
Source: Plant Reactome R-CCD-9623902; GO: seed development (GO:0048316)

Inferred computationally, by protein orthology, from the curated rice pathway; names of forms and residue numbers follow that pathway's proteins.

Parent pathway: Reproductive structure development
Child pathways:
- Regulatory network of nutrient accumulation
- Regulation of seed size

Genes (sub-pathways included) (123): Ccrd_000117, Ccrd_000219, Ccrd_000244, Ccrd_000500, Ccrd_000760, Ccrd_000778, Ccrd_000979, Ccrd_001047, Ccrd_001159, Ccrd_001662, Ccrd_001675, Ccrd_001829, Ccrd_002062, Ccrd_003341, Ccrd_003491, Ccrd_003492, Ccrd_003504, Ccrd_003524, Ccrd_003598, Ccrd_003614, Ccrd_003905, Ccrd_004984, Ccrd_005001, Ccrd_005261, Ccrd_005525, Ccrd_005632, Ccrd_006355, Ccrd_006370, Ccrd_006566, Ccrd_007122, Ccrd_007507, Ccrd_007926, Ccrd_008192, Ccrd_008493, Ccrd_008546, Ccrd_008593, Ccrd_008656, Ccrd_008672, Ccrd_008750, Ccrd_009117, Ccrd_009124, Ccrd_009239, Ccrd_010004, Ccrd_010508, Ccrd_011067, Ccrd_011379, Ccrd_011866, Ccrd_011896, Ccrd_011898, Ccrd_011934, Ccrd_012048, Ccrd_012515, Ccrd_012750, Ccrd_012941, Ccrd_012943, Ccrd_013338, Ccrd_013799, Ccrd_014040, Ccrd_014153, Ccrd_014193, Ccrd_014259, Ccrd_014739, Ccrd_014774, Ccrd_014812, Ccrd_014836, Ccrd_015078, Ccrd_015185, Ccrd_015421, Ccrd_015604, Ccrd_015698, Ccrd_015723, Ccrd_015756, Ccrd_015945, Ccrd_016071, Ccrd_016224, Ccrd_016244, Ccrd_016518, Ccrd_016531, Ccrd_016539, Ccrd_016669, Ccrd_016972, Ccrd_017347, Ccrd_017709, Ccrd_017732, Ccrd_018269, Ccrd_018677, Ccrd_018892, Ccrd_019268, Ccrd_019409, Ccrd_019425, Ccrd_019438, Ccrd_019515, Ccrd_019572, Ccrd_019723, Ccrd_020137, Ccrd_020183, Ccrd_020587, Ccrd_020644, Ccrd_020738, Ccrd_021130, Ccrd_021358, Ccrd_021498, Ccrd_022031, Ccrd_022412, Ccrd_022604, Ccrd_022639, Ccrd_022692, Ccrd_022749, Ccrd_022885, Ccrd_022934, Ccrd_023039, Ccrd_023396, Ccrd_023824, Ccrd_024457, Ccrd_024578, Ccrd_024922, Ccrd_025454, Ccrd_025482, Ccrd_025821, Ccrd_026130, Ccrd_026278, Ccrd_026453, Ccrd_026695